A KEGG organism pathway
Organism: Thiohalobacter sp. COW1 (Prokaryotes > Bacteria > other Gammaproteobacteria > Thiohalobacter)
Projected from a reference pathway through KEGG orthologs, so not all of it need apply to this organism.
Only part of this genome's gene assignments is listed here.

Reactions:
- trans-3-Chloro-2-propene-1-ol => trans-3-Chloroallyl aldehyde. trans-3-Chloro-2-propene-1-ol + NAD+ <=> trans-3-Chloroallyl aldehyde + NADH + H+ (R05233, EC 1.1.1.1). Catalysed by S-(hydroxymethyl)glutathione dehydrogenase / alcohol dehydrogenase: frmA (TspCOW1_06540).
- cis-3-Chloro-2-propene-1-ol => cis-3-Chloroallyl aldehyde. cis-3-Chloro-2-propene-1-ol + NAD+ <=> cis-3-Chloroallyl aldehyde + NADH + H+ (R05234, EC 1.1.1.1). Catalysed by S-(hydroxymethyl)glutathione dehydrogenase / alcohol dehydrogenase: frmA.

Name of this pathway: Chloroalkane and chloroalkene degradation - Thiohalobacter sp. COW1
KEGG pathway thic00625
Class: Metabolism > Xenobiotics biodegradation and metabolism
